A KEGG organism pathway
Organism: Fuscovulum ytuae (Prokaryotes > Bacteria > Alphaproteobacteria > Fuscovulum)
Genes are placed on KEGG's reference pathway by orthology. The organism may not use every step.
Only part of this genome's gene assignments is listed here.

[Genes]
  dnaK (QF092_12525): molecular chaperone DnaK [K04043]
  groL (QF092_09825): chaperonin GroEL [K04077; EC 5.6.1.7]
  QF092_09960: gamma-glutamylcyclotransferase [K07232; EC 4.3.2.7]
  QF092_18050: gamma-glutamylcyclotransferase [K07232; EC 4.3.2.7]

This pathway is Integrated stress response (ISR) signaling pathway - Fuscovulum ytuae.
KEGG pathway fyt04156
Class: Cellular Processes > Cell growth and death
